EMBL GEMs Desulfovibrio oxyclinae DSM 11498, a genome-scale metabolic model of Desulfovibrio oxyclinae DSM 11498: subsystems with one or two reactions
The model file names no subsystems; reactions are grouped by the subsystem or pathway that their identifiers have in BiGG, VMH, KEGG or MetaCyc, so a group may be only a fragment of its pathway.

Carbohydrate Metabolism
1. Acetolactate decarboxylase (ACLDC), EC 4.1.1.5
   (S)-2-Acetolactate + H+ -> CO2 + R Acetoin  (cytosol)
   Genes: WP_018125934.1

Propanoate metabolism
1. Acetyl-CoA synthase (propionate) (ACS2), EC 6.2.1.17
   ATP + CoA + Propionate (n-C3:0) -> AMP + Propanoyl-CoA + Diphosphate  (cytosol)
   Genes: WP_018124312.1

Alternate Carbon, Butanediol Metabolism
1. Acetoin dehydrogenase (ACTD2)
   CoA + NAD+ + R Acetoin -> Acetaldehyde + Acetyl-CoA + H+ + NADH  (cytosol)

Pyruvate Met
1. Acylphosphatase (2) (ACYP_2), EC 3.6.1.7
   Acetyl phosphate + H2O -> Acetate + H+ + Phosphate  (cytosol)
   Genes: WP_018124363.1

Nucleotides
1. Adenylate kinase (d form) (ADKd)
   DAMP + DATP <-> 2 DADP  (cytosol)
   Genes: WP_018125181.1
2. Sulfate adenylyltransferase (SADT), EC 2.7.7.4
   ATP + H+ + Sulfate -> Adenosine 5'-phosphosulfate + Diphosphate  (cytosol)
   Genes: WP_018124554.1

Purine synthesis
1. Adenosine kinase (ADNK3)
   Adenosine + GTP -> AMP + GDP + H+  (cytosol)
   Genes: WP_018123924.1
2. Adenosine kinase (ADNK4)
   Adenosine + DGTP -> AMP + DGDP + H+  (cytosol)
   Genes: WP_018123924.1

IMP Biosynthesis
1. Phosphoribosylaminoimidazole carboxylase (AIRCr), EC 4.1.1.21
   5-amino-1-(5-phospho-D-ribosyl)imidazole + CO2 <-> 5-amino-1-(5-phospho-D-ribosyl)imidazole-4-carboxylate + H+  (cytosol)
   Genes: WP_018124215.1

Stickland Reaction
1. D-alanine transaminase (ALATA_D), EC 2.6.1.21
   2-Oxoglutarate + D-Alanine <-> D-Glutamate + Pyruvate  (cytosol)

Glycerolipid metabolism
1. Alcohol dehydrogenase  glycerol  NADP (ALCD19y), EC 1.1.1.72
   D-Glyceraldehyde + H+ + NADPH -> Glycerol + NADP+  (cytosol)
   Genes: WP_026167582.1

Tryptophan metabolism
1. Aldehyde dehydrogenase (indole-3-acetaldehyde, NAD) (ALDD20x), EC 1.2.1.3
   H2O + NAD+ + Indole 3 acetaldehyde -> 2 H+ + NADH + Indole 3 acetate  (cytosol)
2. Tryptophan transaminase (TRPTA), EC 2.6.1.27
   2-Oxoglutarate + L-Tryptophan <-> L-Glutamate + Indolepyruvate  (cytosol)
   Genes: WP_018123138.1 or WP_018124375.1 or WP_018125580.1 or WP_040372504.1

Ubiquinone Biosynthesis
1. S-adenosylmethione:2-demthylmenaquinone methyltransferase (menaquinone 8) (AMMQT8)
   2-Demethylmenaquinone 8 + S-Adenosyl-L-methionine + H+ -> S-Adenosyl-L-homocysteine + Menaquinol 8  (cytosol)
   Genes: WP_018124519.1

ATP-driven transport
1. L-arginine transport via ABC system (ARGabc), EC 3.6.3.21
   ATP [cytosol] + H2O [cytosol] + L-Arginine [extracellular space] -> ADP [cytosol] + L-Arginine [cytosol] + H+ [cytosol] + Phosphate [cytosol]
   Genes: WP_018123556.1 and WP_018123897.1 and WP_018125119.1
2. L-threonine transport via ABC system (THRabc)
   ATP [cytosol] + H2O [cytosol] + L-Threonine [extracellular space] -> ADP [cytosol] + H+ [cytosol] + Phosphate [cytosol] + L-Threonine [cytosol]
   Genes: WP_018124794.1 and WP_018124795.1 and WP_018124796.1 and WP_018125977.1 and WP_026167652.1

Glycine, serine and threonine metabolism
1. Betaine-aldehyde dehydrogenase (BETALDHx), EC 1.2.1.8
   Betaine aldehyde + H2O + NAD+ -> Glycine betaine + 2 H+ + NADH  (cytosol)
   Genes: WP_018125680.1

Aromatic Compound degradation
1. Benzyl alcohol dehydrogenase (BZALDH), EC 1.1.1.90
   NAD+ + Benzyl alcohol <-> H+ + NADH + Benzaldehyde  (cytosol)
2. Benzaldehyde dehydrogenase (BZDH), EC 1.2.1.29
   H2O + NAD+ + Benzaldehyde -> 2 H+ + NADH + Benzoate  (cytosol)

Other Amino Acid Metabolism
1. Choline dehydrogenase (CHOLD), EC 1.1.1.1
   Choline + NAD+ -> Betaine aldehyde + H+ + NADH  (cytosol)
   Genes: WP_018125562.1 or WP_018125681.1

Other function
1. Choline dehydrogenase  FAD dependent (CHOLD2), EC 1.1.99.1
   Choline + FAD -> Betaine aldehyde + FADH2  (cytosol)
   Genes: WP_018125562.1

Transport, ABC system
1. Choline sulfate ABC transporter (CHOLSabc)
   ATP [cytosol] + H2O [cytosol] + Choline sulfate [periplasm] -> ADP [cytosol] + H+ [cytosol] + Phosphate [cytosol] + Choline sulfate [cytosol]
   Genes: WP_018125034.1 and WP_018126037.1

Alternate Carbon and Nitrogen source, Amines and Polyamines Metabolism
1. CHOLINE-SULFATASE-RXN (CHOLSH), EC 3.1.6.6
   H2O + Choline sulfate -> Choline + H+ + Sulfate  (cytosol)
   Genes: WP_018126035.1

Secondary transporters
1. Chorismate transport inout via proton symport (CHORt2)
   H+ [extracellular space] + Chorismate [extracellular space] <-> Chorismate [cytosol] + H+ [cytosol]

Membrane bioenergetics
1. Menauinol oxidase  72 protons (CYTB_B3)
   4 H+ [cytosol] + 0.5 O2 [cytosol] + Menaquinol 7 [cytosol] -> H2O [cytosol] + 4 H+ [extracellular space] + Menaquinone 7 [cytosol]
2. NADH dehydrogenase  Menaquinone 7  no proton (NADH4)
   H+ + NADH + Menaquinone 7 -> NAD+ + Menaquinol 7  (cytosol)
   Genes: WP_018125817.1

Folate biosynthesis
1. Dihydroneopterin aldolase (DHNPA_1)
   Dihydroneopterin -> Glycolaldehyde + 2 Amino 4 hydroxy 6 hydroxymethyl 7 8 dihydropteridine  (cytosol)
2. PABB, EC 2.6.1.85
   Chorismate + Ammonium -> 4-amino-4-deoxychorismate + H2O  (cytosol)

UTP/CTP de novo Synthesis
1. DHORD3, EC 1.3.3.1
   (S)-Dihydroorotate + Menaquinone 6 <-> Orotate + Menaquinol 6  (cytosol)

Fatty Acid Degradation
1. Fatty acid  CoA ligase  tetradecanoate (FACOAL140)
   ATP + CoA + Tetradecanoate (n-C14:0) -> AMP + Diphosphate + Tetradecanoyl-CoA (n-C14:0CoA)  (cytosol)
   Genes: WP_018124314.1 or WP_018124797.1

Fructose and mannose metabolism
1. D Fructose 1 phosphate D glyceraldehyde 3 phosphate lyase (FBA2), EC 4.1.2.13
   D-Fructose 1-phosphate <-> Dihydroxyacetone phosphate + D-Glyceraldehyde  (cytosol)
   Genes: WP_018123684.1

Methane metabolism
1. Formate dehydrogenase (FDH), EC 1.2.1.2
   Formate + NAD+ -> CO2 + NADH  (cytosol)
   Genes: WP_018126017.1 and WP_083909146.1

Wood Ljungadhl Pathway
1. Formate Dehydrogenase(Ferredoxin dependent) (FDH7)
   CO2 + H+ + Ferredoxin (reduced form 4:2) -> Formate + Ferredoxin (oxidized form 4:2)  (cytosol)
   Genes: WP_018124614.1

Iron uptake and metabolism
1. Flavodoxin reductase (NADPH) (FLDR2)
   2 Flavodoxin semi oxidized + NADPH -> 2 Flavodoxin reduced + H+ + NADP+  (cytosol)

Photosynthesis
1. Ferredoxin---NADP+ reductase (FNOR), EC 1.18.1.2
   H+ + NADP+ + 2 Reduced ferredoxin <-> NADPH + 2 Oxidized ferredoxin  (cytosol)

Glyoxylate Metabolism
1. Glycolate dehydrogenase (NAD) (GLYCLTDx), EC 1.1.1.79
   Glyoxylate + H+ + NADH -> Glycolate + NAD+  (cytosol)
   Genes: WP_018124867.1

Glyoxylate and dicarboxylate metabolism
1. Glycolate oxidase (GLYCTO1), EC 1.1.3.15
   Glycolate + O2 -> Glyoxylate + Hydrogen peroxide  (cytosol)
   Genes: WP_018123842.1

Calvin cycle/Pentose phosphate pathway
1. Glyoxalase I; Ni-dependent (GLYOX_1), EC 4.4.1.5
   (R)-S-Lactoylglutathione <-> Reduced glutathione + Methylglyoxal  (cytosol)

Putative Transporters
1. 3-hydroxycinnamic acid transport via proton symport, reversible (HCINNMt2r)
   3-hydroxycinnamic acid [extracellular space] + H+ [extracellular space] <-> 3-hydroxycinnamic acid [cytosol] + H+ [cytosol]
   Genes: WP_018123771.1
2. 3-(3-hydroxyphenyl)propionate transport via proton symport, reversible (HPPPNt2r)
   3-(3-hydroxy-phenyl)propionate [extracellular space] + H+ [extracellular space] <-> 3-(3-hydroxy-phenyl)propionate [cytosol] + H+ [cytosol]
   Genes: WP_018123771.1

Butanoate metabolism
1. HCO3 equilibration reaction (HCO3E), EC 4.2.1.1
   CO2 + H2O <-> H+ + Bicarbonate  (cytosol)
   Genes: none (spontaneous)

Channel-type facilitator
1. Potassium transport out via proton antiport (Kt3r)
   Potassium [cytosol] + H+ [extracellular space] -> H+ [cytosol] + Potassium [extracellular space]
   Genes: WP_018124541.1 or WP_018124543.1 or WP_018124545.1 or WP_083909175.1

1 2 Propanediol Catabolism
1. Methylmalonate-semialdehyde dehydrogenase (propanol) (MMSAD2), EC 1.2.1.87
   CoA + NAD+ + Propanal <-> H+ + NADH + Propanoyl-CoA  (cytosol)

Starch and sucrose metabolism
1. Maltose phosphorylase (MPL), EC 2.4.1.8
   Maltose + Phosphate -> D-Glucose + Beta D Glucose 1 phosphate  (cytosol)

Biomass and maintenance functions
1. Nucleoside-triphosphatase (ATP) (NTP1), EC 3.6.4.9
   ATP + H2O -> ADP + H+ + Phosphate  (cytosol)
   Genes: WP_018123119.1 or WP_018123454.1
2. ATP maintenance requirement (ATPM), EC 3.6.1.15, 3.6.1.3, 3.6.1.5
   ATP + H2O -> ADP + H+ + Phosphate  (cytosol)
   Genes: none (spontaneous)

Nitrite metabolism
1. NTRARz
   Nitrate + Reduced thioredoxin -> H2O + Nitrite + Oxidized thioredoxin  (cytosol)
   Genes: WP_018124476.1

Aromatic Acid Breakdown
1. Phenylacetic acid transport via outer membrane porin (PACt1)
   Phenylacetic acid [extracellular space] <-> Phenylacetic acid [periplasm]

Gluconeogenesis
1. Pyruvate dehydrogenase (lipoamide) (PDHa), EC 1.2.4.1
   H+ + Pyruvate + Lipoamide -> CO2 + S-Acetyldihydrolipoamide  (cytosol)
2. Pyruvate dehydrogenase (dihydrolipoamide) reversible (PDHbr), EC 2.3.1.12
   CoA + S-Acetyldihydrolipoamide <-> Acetyl-CoA + Dihydrolipoamide  (cytosol)

Nucleotides and nucleic acids
1. Phosphoribosylaminoimidazole synthetase (PRAIS_1), EC 6.3.3.1
   ATP + 2-(Formamido)-N1-(5-phospho-D-ribosyl)acetamidine -> ADP + 5-amino-1-(5-phospho-D-ribosyl)imidazole + H+ + Phosphate  (cytosol)
   Genes: WP_018124708.1

Glycogen and sucrose metabolism
1. Sucrose phosphate synthase (SPS), EC 2.4.1.14
   D-Fructose 6-phosphate + UDPglucose -> H+ + Sucrose 6-phosphate + UDP  (cytosol)
   Genes: WP_018124114.1

Oxidoreduction of electron transfer metabolites
1. Succinyl-coA reductase (NADPH) (SSCOARy), EC 1.2.1.76
   H+ + NADPH + Succinyl-CoA <-> CoA + NADP+ + Succinic semialdehyde  (cytosol)

SUCC transport
1. Succinate transport via ABC system (SUCCabc)
   ATP [cytosol] + H2O [cytosol] + Succinate [extracellular space] -> ADP [cytosol] + H+ [cytosol] + Phosphate [cytosol] + Succinate [cytosol]
   Genes: WP_018125468.1

FUM transport
1. Succinate:fumarate antiporter (SUCFUMt)
   Succinate [cytosol] + Fumarate [extracellular space] <-> Fumarate [cytosol] + Succinate [extracellular space]

Lipopolysaccharide biosynthesis
1. DTDP-4-dehydrorhamnose reductase (TDPDRRr), EC 1.1.1.133
   DTDP-L-rhamnose + NADP+ <-> DTDP-4-dehydro-6-deoxy-L-mannose + H+ + NADPH  (cytosol)
   Genes: WP_018124804.1

Cofactor and Prosthetic Group Metabolism
1. Hydrogen peroxide reductase (thioredoxin) (THIORDXi), EC 1.11.1.16
   Hydrogen peroxide + Reduced thioredoxin -> 2 H2O + Oxidized thioredoxin  (cytosol)
   Genes: (WP_018125652.1 and WP_018126026.1) or (WP_018126026.1 and WP_018126063.1)

Thiamine metabolism
1. Thiaminase (TMN), EC 3.5.99.2
   H2O + Thiamin -> 4-Amino-5-hydroxymethyl-2-methylpyrimidine + 4-Methyl-5-(2-hydroxyethyl)-thiazole + H+  (cytosol)

Aromatic Compounds Degradation, Toluene Pathway
1. Toluene monooxygenase  pWW0 (XMO), EC 1.14.13, 1.14.13.
   H+ + NADH + O2 + Toluene -> H2O + NAD+ + Benzyl alcohol  (cytosol)